Phenylalanine, tyrosine and tryptophan biosynthesis - Salvia miltiorrhiza (redroot sage)
KEGG pathway smil00400
Organism: Salvia miltiorrhiza (redroot sage) (Eukaryotes > Plants > Eudicots > Mint family)
The steps and any description are KEGG's general ones. This genome's genes are matched to them by orthology.
Only part of this genome's gene assignments is listed here.
Class: Metabolism > Amino acid metabolism

Shikimate pathway, phosphoenolpyruvate + erythrose-4P => chorismate (module M00022, complete in this genome):
Step 1: Phosphoenolpyruvate + D-Erythrose 4-phosphate => 2-Dehydro-3-deoxy-D-arabino-heptonate 7-phosphate. Phosphoenolpyruvate + D-Erythrose 4-phosphate + H2O <=> 2-Dehydro-3-deoxy-D-arabino-heptonate 7-phosphate + Orthophosphate (R01826, EC 2.5.1.54). Catalysed by 3-deoxy-7-phosphoheptulonate synthase: 131021842.
Step 2: 2-Dehydro-3-deoxy-D-arabino-heptonate 7-phosphate => 3-Dehydroquinate. 2-Dehydro-3-deoxy-D-arabino-heptonate 7-phosphate <=> 3-Dehydroquinate + Orthophosphate (R03083, EC 4.2.3.4). Catalysed by 3-dehydroquinate synthase: 131001591.
Step 3: 3-Dehydroquinate <=> 3-Dehydroshikimate. 3-Dehydroquinate <=> 3-Dehydroshikimate + H2O (R03084, EC 4.2.1.10). Catalysed by 3-dehydroquinate dehydratase / shikimate dehydrogenase: 130995260, 131000507, 131026626.
Step 4: 3-Dehydroshikimate <=> Shikimate. Shikimate + NADP+ <=> 3-Dehydroshikimate + NADPH + H+ (R02413, EC 1.1.1.25). Catalysed by 3-dehydroquinate dehydratase / shikimate dehydrogenase: 130995260, 131000507, 131026626.
Step 5: Shikimate => Shikimate 3-phosphate. ATP + Shikimate <=> ADP + Shikimate 3-phosphate (R02412, EC 2.7.1.71). Catalysed by shikimate kinase: 130994206.
Step 6: Shikimate 3-phosphate <=> 5-O-(1-Carboxyvinyl)-3-phosphoshikimate. Phosphoenolpyruvate + Shikimate 3-phosphate <=> Orthophosphate + 5-O-(1-Carboxyvinyl)-3-phosphoshikimate (R03460, EC 2.5.1.19). Catalysed by 3-phosphoshikimate 1-carboxyvinyltransferase: 131022037.
Step 7: 5-O-(1-Carboxyvinyl)-3-phosphoshikimate => Chorismate. Reaction R01714.

Tryptophan biosynthesis, chorismate => tryptophan (module M00023, complete in this genome):
Step 1: Chorismate => Anthranilate. Chorismate + Ammonia <=> Anthranilate + Pyruvate + H2O (R00985, EC 4.1.3.27). Catalysed by anthranilate synthase component II: 131022340, 131022345. Alternatively: Chorismate + L-Glutamine <=> Anthranilate + Pyruvate + L-Glutamate (R00986, EC 4.1.3.27). Catalysed by anthranilate synthase component II: 131022340, 131022345.
Step 2: Anthranilate <=> N-(5-Phospho-D-ribosyl)anthranilate. N-(5-Phospho-D-ribosyl)anthranilate + Diphosphate <=> Anthranilate + 5-Phospho-alpha-D-ribose 1-diphosphate (R01073, EC 2.4.2.18). Catalysed by anthranilate phosphoribosyltransferase: 130989409.
Step 3: N-(5-Phospho-D-ribosyl)anthranilate <=> 1-(2-Carboxyphenylamino)-1-deoxy-D-ribulose 5-phosphate (R03509, EC 5.3.1.24). Catalysed by phosphoribosylanthranilate isomerase: 131005696.
Step 4: 1-(2-Carboxyphenylamino)-1-deoxy-D-ribulose 5-phosphate <=> Indoleglycerol phosphate. 1-(2-Carboxyphenylamino)-1-deoxy-D-ribulose 5-phosphate <=> Indoleglycerol phosphate + CO2 + H2O (R03508, EC 4.1.1.48). Catalysed by indole-3-glycerol phosphate synthase: 131005134.
Step 5: Indoleglycerol phosphate <=> L-Tryptophan. L-Serine + Indoleglycerol phosphate <=> L-Tryptophan + D-Glyceraldehyde 3-phosphate + H2O (R02722, EC 4.2.1.20). Catalysed by tryptophan synthase alpha chain: 131016361; tryptophan synthase beta chain: 130989805.

Further reactions:
* Prephenate => Phenylpyruvate. Prephenate <=> Phenylpyruvate + H2O + CO2 (R01373, EC 4.2.1.51, 4.2.1.91). Catalysed by arogenate/prephenate dehydratase: 131020457.
* Phenylpyruvate <=> L-Phenylalanine. L-Phenylalanine + 2-Oxoglutarate <=> Phenylpyruvate + L-Glutamate (R00694, EC 2.6.1.1, 2.6.1.5, 2.6.1.9). Catalysed by aspartate aminotransferase, chloroplastic: 131015595; tyrosine aminotransferase: 131009242, 131009243, 131009245, 131009249, 131012426; histidinol-phosphate aminotransferase: 130993727; aspartate aminotransferase, cytoplasmic: 130988336, 131003280, 131024931; aspartate aminotransferase, mitochondrial: 131012291.
* 3-(4-Hydroxyphenyl)pyruvate <=> L-Tyrosine. L-Tyrosine + 2-Oxoglutarate <=> 3-(4-Hydroxyphenyl)pyruvate + L-Glutamate (R00734, EC 2.6.1.1, 2.6.1.5, 2.6.1.9). Catalysed by aspartate aminotransferase, chloroplastic: 131015595; tyrosine aminotransferase: 131009242, 131009243, 131009245, 131009249, 131012426; histidinol-phosphate aminotransferase: 130993727; aspartate aminotransferase, cytoplasmic: 130988336, 131003280, 131024931; aspartate aminotransferase, mitochondrial: 131012291.
* L-Arogenate => L-Phenylalanine. L-Arogenate <=> L-Phenylalanine + H2O + CO2 (R00691, EC 4.2.1.51, 4.2.1.91). Catalysed by arogenate/prephenate dehydratase: 131020457.
* Indoleglycerol phosphate <=> Indole. Indoleglycerol phosphate <=> Indole + D-Glyceraldehyde 3-phosphate (R02340, EC 4.2.1.20). Catalysed by tryptophan synthase alpha chain: 131016361; tryptophan synthase beta chain: 130989805.
* Indole => L-Tryptophan. L-Serine + Indole <=> L-Tryptophan + H2O (R00674, EC 4.2.1.20). Catalysed by tryptophan synthase alpha chain: 131016361; tryptophan synthase beta chain: 130989805.

Modules complete in this genome:
* Shikimate pathway, phosphoenolpyruvate + erythrose-4P => chorismate (M00022)
* Tryptophan biosynthesis, chorismate => tryptophan (M00023)
